# Efferocytosis - Marinobacter adhaerens
KEGG pathway mad04148
Organism: Marinobacter adhaerens (Prokaryotes > Bacteria > other Gammaproteobacteria > Marinobacter)
The steps and any description are KEGG's general ones. This genome's genes are matched to them by orthology.
Class: Cellular Processes > Transport and catabolism

Genes
- ldc (HP15_3785): ornithine decarboxylase [K01581; EC 4.1.1.17]
- petA (HP15_545): ubiquinol-cytochrome c reductase iron-sulfur subunit [K00411; EC 7.1.1.8]
